EMBL GEMs Pseudomonas rhizosphaerae DSM 16299: Methionine Metabolism
Organism: Pseudomonas rhizosphaerae DSM 16299
14 reactions and 13 genes.
The model file names no subsystems; reactions are grouped by the subsystem or pathway that their identifiers have in BiGG, VMH, KEGG or MetaCyc, so a group may be only a fragment of its pathway.

- Acetyl-CoA + L-Homoserine <=> CoA + O Acetyl L homoserine in the cytosol. Homoserine O trans acetylase (EC 2.3.1.31), encoded by WP_043191518.1 and WP_043191520.1.
- L-Cysteine + O Acetyl L homoserine => Acetate + L-Cystathionine + H+ in the cytosol. Metb1 (EC 2.5.1.48), no gene assigned.
- L-Cystathionine + H2O => L-Homocysteine + Ammonium + Pyruvate in the cytosol. Cystathionine b-lyase (EC 4.4.1.8), encoded by WP_043185325.1 or WP_043190309.1.
- S-Adenosyl-L-homocysteine + H2O <=> Adenosine + L-Homocysteine in the cytosol. Adenosylhomocysteinase (EC 3.3.1.1), encoded by WP_043191604.1.
- S-Adenosyl-L-methionine + L-Homocysteine => S-Adenosyl-L-homocysteine + H+ + L-Methionine in the cytosol. Homocysteine S-methyltransferase (EC 2.1.1.10), encoded by WP_052393390.1.
- S-Adenosyl-L-methionine + Cytosine <=> S-Adenosyl-L-homocysteine + H+ + 5-Methylcytosine in the cytosol. Cytosine 5 methyltransferase (EC 2.1.1.37), no gene assigned.
- ATP + H2O + L-Methionine => S-Adenosyl-L-methionine + Phosphate + Diphosphate in the cytosol. Methionine adenosyltransferase (EC 2.5.1.6), encoded by WP_043192339.1.
- H2O + L-Methionine => 2-Oxobutanoate + Ammonium + Methanethiol in the cytosol. Methionine g lyase (EC 4.4.1.11), encoded by WP_043185325.1.
- Hydrogen peroxide + L-Methionine => H2O + L-Methionine Sulfoxide in the cytosol. Methionine oxidation (spontaneous), spontaneous (no gene).
- L-Methionine Sulfoxide + Reduced thioredoxin => H2O + L-Methionine + Oxidized thioredoxin in the cytosol. L-methionine-S-oxide reductase (EC 1.8.4.14), encoded by WP_043187995.1.
- Hydrogen peroxide + L-Methionine => H2O + L-methionine-R-sulfoxide in the cytosol. Methionine oxidation 2 (spontaneous), spontaneous (no gene).
- L-methionine-R-sulfoxide + Reduced thioredoxin => H2O + L-Methionine + Oxidized thioredoxin in the cytosol. L-methionine-R-sulfoxide reductase (EC 1.8.4.14), encoded by (WP_043187207.1 and WP_043192254.1) or (WP_043187207.1 and WP_043192573.1).
- 5-Methyltetrahydrofolate + L-Homocysteine => H+ + L-Methionine + 5,6,7,8-Tetrahydrofolate in the cytosol. Methionine synthase (EC 2.1.1.13), encoded by WP_043185405.1 or WP_043189645.1.
- 5-Methyltetrahydrofolate + L-Homocysteine => L-Methionine + 5,6,7,8-Tetrahydrofolate in the cytosol. METS (EC 2.1.1.13), encoded by WP_043185405.1.